A KEGG organism pathway
Organism: Hylobates moloch (silvery gibbon) (Eukaryotes > Animals > Mammals > Primates)
Derived from the reference map by orthology, which does not show that the pathway is active here.

Interactions and regulation (reference wiring, genes placed by orthology)
  Key: -> activation, -| inhibition, => induced expression, =| repressed expression, --- binding, -+- dissociation, ..> indirect effect, -/- lost interaction, ... state change.
  NGF -> NTRK1; NGFR (binding/association)
  NTRK1 -> KIDINS220; SH2B2; SH2B3/SH2B1; SHC1 group (SHC1, SHC3, SHC4, 116464630 [SHC2]); IRS1 (phosphorylation)
  NTRK1 -> FRS2; PLCG1/PLCG2
  NTRK1 --- GRB2; ABL1; MATK
  FRS2 --- CRK/CRKL
  CRK/CRKL --- RAPGEF1
  RAPGEF1 -> RAP1A/RAP1B
  RAP1A/RAP1B -> BRAF
  BRAF -> MAP2K1/MAP2K2/116814342 [MAP2K2]
  MAP2K1/MAP2K2/116814342 [MAP2K2] -> MAPK1/MAPK3 (phosphorylation)
  MAPK1/MAPK3 -> RPS6KA3 group (RPS6KA3, RPS6KA6, RPS6KA1, RPS6KA2); RPS6KA5 (phosphorylation)
  MAPK1/MAPK3 -| HRAS/KRAS/NRAS (phosphorylation)
  HRAS/KRAS/NRAS -> RAF1/BRAF; PIK3R2 group (PIK3R2, PIK3R1, PIK3R3, PIK3CB, PIK3CD, PIK3CA)
  HRAS/KRAS/NRAS -> MAP3K3 (indirect effect)
  HRAS/KRAS/NRAS -> MAPK12 group (MAPK12, MAPK11, MAPK14, MAPK13) (phosphorylation, indirect effect)
  MAP3K3 -> MAP2K5 (phosphorylation)
  MAP2K5 -> MAPK7 (phosphorylation)
  MAPK7 -> RPS6KA3 group (phosphorylation)
  RPS6KA3 group -> ATF4/116810327 [ATF4] (phosphorylation)
  RPS6KA3 group -| HRAS/KRAS/NRAS (phosphorylation)
  ATF4/116810327 [ATF4] => BCL2
  RAF1/BRAF -> MAP2K1/MAP2K2/116814342 [MAP2K2] (phosphorylation)
  MAPK12 group -> MAPKAPK2 (phosphorylation)
  MAPKAPK2 -> ATF4/116810327 [ATF4]
  PIK3R2 group -> AKT3/AKT1/AKT2 via Phosphatidylinositol-3,4,5-trisphosphate
  AKT3/AKT1/AKT2 -> NFKBIB/NFKBIA/NFKBIE (phosphorylation, indirect effect)
  AKT3/AKT1/AKT2 -| FOXO3; BAD; GSK3B (phosphorylation)
  FOXO3 => FASLG
  NFKBIB/NFKBIA/NFKBIE -+- NFKB1/RELA
  RPS6KA5 -> ATF4/116810327 [ATF4] (phosphorylation)
  KIDINS220 --- CRK/CRKL
  SH2B3/SH2B1 --- GRB2
  GRB2 --- SOS1/SOS2; PTPN11/116813270 [PTPN11]/116466981 [PTPN11]
  PTPN11/116813270 [PTPN11]/116466981 [PTPN11] --- PIK3R2 group
  SOS1/SOS2 -> HRAS/KRAS/NRAS
  SH2B2 --- GRB2
  IRS1 -> PIK3R2 group
  SHC1 group --- GAB1; GRB2
  GAB1 --- PIK3R2 group
  PLCG1/PLCG2 -> PRKCD via Diacylglycerol
  PLCG1/PLCG2 -> CALM1 group (CALM1, CALM3, CALML4, CALML6, CALM2, CALML5, CALML3, 116467516 [CALM], 116466871 [CALM]) via Calcium cation
  CALM1 group -> CAMK2G group (CAMK2G, CAMK2A, CAMK2B, CAMK2D, CAMK4)
  CAMK2G group -> ATF4/116810327 [ATF4] (indirect effect)
  PRKCD -> MAP2K1/MAP2K2/116814342 [MAP2K2]
  NGFR --- ARHGDIB/ARHGDIG/ARHGDIA; PRDM4; MAGED1; TRAF6; ZNF274; RIPK2; IRAK1 group (IRAK1, IRAK2, IRAK3, IRAK4); SORT1
  NGFR -| RHOA/116469279 [RHOA]
  NGFR -> CDC42; RAC1/116480287 [RAC1]; BEX3/116471412 [BEX3]
  NGFR -| PIK3R2 group via N-Acylsphingosine
  ARHGDIB/ARHGDIG/ARHGDIA -> RHOA/116469279 [RHOA]
  TRAF6 ubiquitinates ZNF274
  TRAF6 -> MAPK8/MAPK9/MAPK10
  MAPK8/MAPK9/MAPK10 -> JUN; TP53
  TP53 -> BAX
  BEX3/116471412 [BEX3] --- YWHAE
  RAC1/116480287 [RAC1] -> MAP3K1; MAP3K5
  MAP3K5 -> MAP2K7
  MAP2K7 -> MAPK8/MAPK9/MAPK10
  MAP3K1 -> MAP2K7
  CDC42 -> MAP3K1; MAP3K5
  BDNF -> NTRK2; NGFR (binding/association)
  NTRK2 -> SH2B2; SH2B3/SH2B1; SHC1 group; IRS1 (phosphorylation)
  NTRK2 --- GRB2; ABL1; MATK
  NTRK2 -> PLCG1/PLCG2
  NTF4 -> NTRK2; NGFR (binding/association)
  NTF3 -> NTRK1; NTRK2; NTRK3; NGFR (binding/association)
  NTRK3 -> SH2B2; SH2B3/SH2B1; SHC1 group; IRS1 (phosphorylation)
  NTRK3 --- GRB2; ABL1; MATK
  NTRK3 -> PLCG1/PLCG2
  TP73 -| TP53
  the complex of IRAK1 group + TRAF6 -> IKBKB (indirect effect)
  IKBKB phosphorylates NFKBIB/NFKBIA/NFKBIE

Genes
  NGF (116468350): beta-nerve growth factor [K02582]
  BDNF (116476405): brain-derived neurotrophic factor isoform X1 [K04355]
  NTF4 (116478219): neurotrophin-4 [K12457]
  NTF3 (116472566): neurotrophin-3 isoform X1 [K04356]
  NTRK1 (116467918): high affinity nerve growth factor receptor [K03176; EC 2.7.10.1]
  NTRK2 (116475199): BDNF/NT-3 growth factors receptor isoform X2 [K04360; EC 2.7.10.1]
  NTRK3 (116482214): NT-3 growth factor receptor isoform X3 [K05101; EC 2.7.10.1]
  SH2B2 (116810979): SH2B adapter protein 2 isoform X1 [K07193]
  SH2B3 (116477920): SH2B adapter protein 3 isoform X3 [K12459]
  SH2B1 (116470193): SH2B adapter protein 1 isoform X1 [K12459]
  GRB2 (116484153): growth factor receptor-bound protein 2 [K04364]
  SOS1 (116484062): son of sevenless homolog 1 isoform X1 [K03099]
  SOS2 (116484470): son of sevenless homolog 2 isoform X1 [K03099]
  HRAS (116466571): GTPase HRas isoform X3 [K02833]
  KRAS (116472788): GTPase KRas isoform X1 [K07827]
  NRAS (116469568): GTPase NRas [K07828]
  RAF1 (116466754): RAF proto-oncogene serine/threonine-protein kinase isoform X1 [K04366; EC 2.7.11.1]
  BRAF (116814428): serine/threonine-protein kinase B-raf isoform X1 [K04365; EC 2.7.11.1]
  MAP2K1 (116482295): dual specificity mitogen-activated protein kinase kinase 1 [K04368; EC 2.7.12.2]
  116814342: dual specificity mitogen-activated protein kinase kinase 2-like [K04369; EC 2.7.12.2]
  MAP2K2 (116483548): dual specificity mitogen-activated protein kinase kinase 2 [K04369; EC 2.7.12.2]
  MAPK1 (116459126): mitogen-activated protein kinase 1 [K04371; EC 2.7.11.24]
  MAPK3 (116470222): mitogen-activated protein kinase 3 [K04371; EC 2.7.11.24]
  RPS6KA3 (116811564): ribosomal protein S6 kinase alpha-3 isoform X2 [K04373; EC 2.7.11.1]
  RPS6KA6 (116811841): ribosomal protein S6 kinase alpha-6 isoform X2 [K04373; EC 2.7.11.1]
  RPS6KA1 (116813127): ribosomal protein S6 kinase alpha-1 isoform X1 [K04373; EC 2.7.11.1]
  RPS6KA2 (116473757): ribosomal protein S6 kinase alpha-2 isoform X1 [K04373; EC 2.7.11.1]
  RPS6KA5 (116456094): ribosomal protein S6 kinase alpha-5 isoform X1 [K04445; EC 2.7.11.1]
  ATF4 (116458613): cyclic AMP-dependent transcription factor ATF-4 [K04374]
  116810327: cyclic AMP-dependent transcription factor ATF-4 [K04374]
  BCL2 (116468493): apoptosis regulator Bcl-2 [K02161]
  KIDINS220 (116480202): kinase D-interacting substrate of 220 kDa isoform X3 [K12460]
  FRS2 (116478996): fibroblast growth factor receptor substrate 2 [K12461]
  CRK (116458283): adapter molecule crk isoform X1 [K04438]
  CRKL (116458915): crk-like protein [K04438]
  RAPGEF1 (116475789): rap guanine nucleotide exchange factor 1 isoform X1 [K06277]
  RAP1A (116469612): ras-related protein Rap-1A [K04353]
  RAP1B (116478979): ras-related protein Rap-1b [K07836]
  MAP3K3 (116458740): mitogen-activated protein kinase kinase kinase 3 isoform X1 [K04421; EC 2.7.11.25]
  MAP2K5 (116482344): dual specificity mitogen-activated protein kinase kinase 5 isoform X3 [K04463; EC 2.7.12.2]
  MAPK7 (116483083): mitogen-activated protein kinase 7 isoform X1 [K04464; EC 2.7.11.24]
  MAPK12 (116458518): mitogen-activated protein kinase 12 isoform X2 [K04441; EC 2.7.11.24]
  MAPK11 (116458519): mitogen-activated protein kinase 11 isoform X1 [K04441; EC 2.7.11.24]
  MAPK14 (116459642): mitogen-activated protein kinase 14 isoform X1 [K04441; EC 2.7.11.24]
  MAPK13 (116459649): mitogen-activated protein kinase 13 [K04441; EC 2.7.11.24]
  MAPKAPK2 (116457332): MAP kinase-activated protein kinase 2 isoform X2 [K04443; EC 2.7.11.1]
  SHC1 (116469345): SHC-transforming protein 1 isoform X1 [K06279]
  116464630: SHC-transforming protein 2 [K17447]
  SHC3 (116475219): SHC-transforming protein 3 isoform X1 [K17448]
  SHC4 (116481523): SHC-transforming protein 4 [K17449]
  GAB1 (116464438): GRB2-associated-binding protein 1 isoform X1 [K09593]
  PIK3R2 (116478691): phosphatidylinositol 3-kinase regulatory subunit beta [K02649]
  PIK3R1 (116462749): phosphatidylinositol 3-kinase regulatory subunit alpha isoform X1 [K02649]
  PIK3R3 (116473104): phosphatidylinositol 3-kinase regulatory subunit gamma isoform X2 [K02649]
  PIK3CB (116462105): phosphatidylinositol 4,5-bisphosphate 3-kinase catalytic subunit beta isoform isoform X1 [K00922; EC 2.7.1.153]
  PIK3CD (116812889): phosphatidylinositol 4,5-bisphosphate 3-kinase catalytic subunit delta isoform isoform X1 [K00922; EC 2.7.1.153]
  PIK3CA (116481263): phosphatidylinositol 4,5-bisphosphate 3-kinase catalytic subunit alpha isoform isoform X1 [K00922; EC 2.7.1.153]
  AKT3 (116457903): RAC-gamma serine/threonine-protein kinase isoform X1 [K04456; EC 2.7.11.1]
  AKT1 (116485139): RAC-alpha serine/threonine-protein kinase isoform X1 [K04456; EC 2.7.11.1]
  AKT2 (116480683): RAC-beta serine/threonine-protein kinase [K04456; EC 2.7.11.1]
  NFKBIB (116480724): NF-kappa-B inhibitor beta isoform X1 [K02581]
  NFKBIA (116484638): NF-kappa-B inhibitor alpha [K04734]
  NFKBIE (116460215): LOW QUALITY PROTEIN: NF-kappa-B inhibitor epsilon [K05872]
  NFKB1 (116483343): nuclear factor NF-kappa-B p105 subunit isoform X1 [K02580]
  RELA (116469011): transcription factor p65 isoform X1 [K04735]
  FOXO3 (116470667): forkhead box protein O3 isoform X1 [K09408]
  FASLG (116472296): tumor necrosis factor ligand superfamily member 6 isoform X1 [K04389]
  BAD (116468949): bcl2-associated agonist of cell death [K02158]
  GSK3B (116466895): glycogen synthase kinase-3 beta isoform X1 [K03083; EC 2.7.11.26]
  IRS1 (116810145): insulin receptor substrate 1 [K16172]
  PLCG1 (116461010): 1-phosphatidylinositol 4,5-bisphosphate phosphodiesterase gamma-1 isoform X1 [K01116; EC 3.1.4.11]
  PLCG2 (116470775): 1-phosphatidylinositol 4,5-bisphosphate phosphodiesterase gamma-2 isoform X1 [K05859; EC 3.1.4.11]
  PRKCD (116473376): protein kinase C delta type [K06068; EC 2.7.11.13]
  116467516: uncharacterized protein LOC116467516 [K02183]
  CALM1 (116485193): calmodulin-1 isoform X2 [K02183]
  CALM3 (116478308): calmodulin-3 [K02183]
  CALML4 (116482339): calmodulin-like protein 4 isoform X1 [K02183]
  CALML6 (116813883): calmodulin-like protein 6 [K02183]
  CALM2 (116483146): calmodulin-2 isoform X1 [K02183]
  116466871: calmodulin-1-like [K02183]
  CALML5 (116474613): calmodulin-like protein 5 [K02183]
  CALML3 (116474621): calmodulin-like protein 3 [K02183]
  CAMK2G (116459675): calcium/calmodulin-dependent protein kinase type II subunit gamma isoform X1 [K04515; EC 2.7.11.17]
  CAMK2A (116471714): calcium/calmodulin-dependent protein kinase type II subunit alpha isoform X1 [K04515; EC 2.7.11.17]
  CAMK2B (116812488): calcium/calmodulin-dependent protein kinase type II subunit beta isoform X1 [K04515; EC 2.7.11.17]
  CAMK2D (116463099): calcium/calmodulin-dependent protein kinase type II subunit delta isoform X2 [K04515; EC 2.7.11.17]
  CAMK4 (116470946): calcium/calmodulin-dependent protein kinase type IV [K05869; EC 2.7.11.17]
  ABL1 (116475772): tyrosine-protein kinase ABL1 isoform X1 [K06619; EC 2.7.10.2]
  PTPN11 (116477894): tyrosine-protein phosphatase non-receptor type 11 [K07293; EC 3.1.3.48]
  116813270: LOW QUALITY PROTEIN: tyrosine-protein phosphatase non-receptor type 11-like [K07293; EC 3.1.3.48]
  116466981: LOW QUALITY PROTEIN: tyrosine-protein phosphatase non-receptor type 11-like [K07293; EC 3.1.3.48]
  MATK (116482876): megakaryocyte-associated tyrosine-protein kinase isoform X1 [K08888; EC 2.7.10.2]
  NGFR (116474666): tumor necrosis factor receptor superfamily member 16 [K02583]
  ARHGDIB (116472726): rho GDP-dissociation inhibitor 2 [K12462]
  ARHGDIG (116465380): rho GDP-dissociation inhibitor 3 [K12462]
  ARHGDIA (116483656): rho GDP-dissociation inhibitor 1 [K12462]
  116469279: transforming protein RhoA-like [K04513]
  RHOA (116473478): transforming protein RhoA [K04513]
  CDC42 (116813051): cell division control protein 42 homolog isoform X2 [K04393]
  116480287: ras-related C3 botulinum toxin substrate 1-like [K04392]
  RAC1 (116810870): ras-related C3 botulinum toxin substrate 1 [K04392]
  MAP3K1 (116462248): mitogen-activated protein kinase kinase kinase 1 isoform X1 [K04416; EC 2.7.11.25]
  MAP3K5 (116472781): mitogen-activated protein kinase kinase kinase 5 isoform X1 [K04426; EC 2.7.11.25]
  MAP2K7 (116478375): dual specificity mitogen-activated protein kinase kinase 7 isoform X1 [K04431; EC 2.7.12.2]
  MAPK8 (116460769): mitogen-activated protein kinase 8 isoform X1 [K04440; EC 2.7.11.24]
  MAPK9 (116471970): mitogen-activated protein kinase 9 isoform X1 [K04440; EC 2.7.11.24]
  MAPK10 (116463128): mitogen-activated protein kinase 10 isoform X1 [K04440; EC 2.7.11.24]
  JUN (116457363): transcription factor Jun [K04448]
  TP53 (116459052): cellular tumor antigen p53 [K04451]
  BAX (116478225): apoptosis regulator BAX isoform X3 [K02159]
  TP73 (116812823): tumor protein p73 [K10148]
  TRAF6 (116476347): TNF receptor-associated factor 6 [K03175; EC 2.3.2.27]
  ZNF274 (116479287): neurotrophin receptor-interacting factor homolog isoform X1 [K12458]
  PRDM4 (116477990): PR domain zinc finger protein 4 isoform X1 [K12463; EC 2.1.1.-]
  MAGED1 (116811704): melanoma-associated antigen D1 [K12464]
  116471412: protein BEX3 [K12465]
  BEX3 (116811900): protein BEX3 isoform X1 [K12465]
  YWHAE (116458285): 14-3-3 protein epsilon [K06630]
  RIPK2 (116813394): receptor-interacting serine/threonine-protein kinase 2 [K08846; EC 2.7.11.1]
  IRAK1 (116812171): interleukin-1 receptor-associated kinase 1 isoform X1 [K04730; EC 2.7.11.1]
  IRAK2 (116466544): interleukin-1 receptor-associated kinase-like 2 [K04731; EC 2.7.11.1]
  IRAK3 (116478968): interleukin-1 receptor-associated kinase 3 isoform X1 [K04732; EC 2.7.11.1]
  IRAK4 (116481090): interleukin-1 receptor-associated kinase 4 isoform X1 [K04733; EC 2.7.11.1]
  IKBKB (116461632): inhibitor of nuclear factor kappa-B kinase subunit beta isoform X1 [K07209; EC 2.7.11.10]
  SORT1 (116469660): sortilin isoform X1 [K12388]
  PSEN1 (116484654): presenilin-1 [K04505; EC 3.4.23.-]
  PSEN2 (116457564): presenilin-2 isoform X4 [K04522; EC 3.4.23.-]

Compounds on the reference map, across all species
Calcium cation; Diacylglycerol; N-Acylsphingosine; D-myo-Inositol 1,4,5-trisphosphate; Phosphatidylinositol-3,4,5-trisphosphate

The pathway described above: Neurotrophin signaling pathway - Hylobates moloch (silvery gibbon)
KEGG pathway hmh04722
Class: Organismal Systems > Nervous system

Neurotrophins are a family of trophic factors involved in differentiation and survival of neural cells. The neurotrophin family consists of nerve growth factor (NGF), brain derived neurotrophic factor (BDNF), neurotrophin 3 (NT-3), and neurotrophin 4 (NT-4). Neurotrophins exert their functions through engagement of Trk tyrosine kinase receptors or p75 neurotrophin receptor (p75NTR). Neurotrophin/Trk signaling is regulated by connecting a variety of intracellular signaling cascades, which include MAPK pathway, PI-3 kinase pathway, and PLC pathway, transmitting positive signals like enhanced survival and growth. On the other hand, p75NTR transmits both positive and nagative signals. These signals play an important role for neural development and additional higher-order activities such as learning and memory.

Related pathways
  MAPK signaling pathway; Ubiquitin mediated proteolysis; Apoptosis; Long-term potentiation; Regulation of actin cytoskeleton
